One subsystem of EMBL GEMs Bacillus shacheensis HNA 14, a genome-scale metabolic model of Bacillus shacheensis HNA 14: 5 reactions and 4 genes.
The model file names no subsystems; reactions are grouped by the subsystem or pathway that their identifiers have in BiGG, VMH, KEGG or MetaCyc, so a group may be only a fragment of its pathway.

- Allantoin [extracellular space] + H+ [extracellular space] ⇌ Allantoin [cytosol] + H+ [cytosol]. Allantoin transport in via proton symport, no gene assigned.
- ATP + Deoxyadenosine → ADP + DAMP + H+ in the cytosol. Deoxyadenosine kinase (EC 2.7.1.76), encoded by WP_059103730.1.
- ATP + Deoxyguanosine → ADP + DGMP + H+ in the cytosol. Deoxyguanosine kinase (EC 2.7.1.113, 2.7.1.145, 2.7.1.74), encoded by WP_059103731.1.
- Guanosine + H2O → Guanine + D-Ribose in the cytosol. Gnnuc (EC 3.2.2.8), encoded by WP_059103691.1.
- ATP + IDP → ADP + ITP in the cytosol. Nucleoside diphosphate kinase  ATPIDP (EC 2.7.4.6), encoded by WP_059103551.1.

Genes: WP_059103730.1, WP_059103731.1, WP_059103691.1, WP_059103551.1

Subsystem: Purine metabolism